Organism: Daucus carota
Source: MapMan bin assignment (PLAZA 5.0)

Genes assigned to this bin (5):
DCAR_006218, DCAR_014885, DCAR_016258, DCAR_021333, DCAR_025506

MapMan bin: Lipid metabolism > lipid degradation > phospholipase activities > phospholipase D activities > phospholipase D (PLD-alpha)
Identifier: 5.7.2.4.1
Parent bin: Lipid metabolism > lipid degradation > phospholipase activities > phospholipase D activities
